One subsystem of AGORA2 Prevotella dentasini JCM 15908, a genome-scale metabolic model of Prevotella dentasini JCM 15908, version 2.01: 11 reactions and 14 genes.
Reactions are grouped by the subsystem they have in other AGORA2 strains.

1. aspartate-semialdehyde dehydrogenase, EC 1.2.1.11
   L-Aspartate 4-semialdehyde + NADP+ + phosphate <=> 4-Phospho-L-aspartate + H+ + NADPH  (cytoplasm)
   Genes: JCM15908_RS08245

2. 3-Phospho-D-glycerateNAD+ 2-oxidoreductase, EC 1.1.1.95
   3-Phospho-D-glycerate + NAD+ <=> 3-phosphonatooxypyruvate(3-) + H+ + NADH  (cytoplasm)
   Genes: JCM15908_RS03130

3. Phosphoserine Transaminase, EC 2.6.1.52
   3-phosphonatooxypyruvate(3-) + L-glutamate => 2-Oxoglutarate + O-Phospho-L-serine  (cytoplasm)
   Genes: JCM15908_RS03135

4. Phosphoserine Phosphatase (L-Serine), EC 3.1.3.3
   H2O + O-Phospho-L-serine => phosphate + L-serine  (cytoplasm)
   Genes: JCM15908_RS08790

5. Glycine Hydroxymethyltransferase, Reversible, EC 2.1.2.1
   L-serine + 5,6,7,8-Tetrahydrofolate <=> Glycine + H2O + 5,10-Methylenetetrahydrofolate  (cytoplasm)
   Genes: JCM15908_RS05830

6. glycine-cleavage complex, EC 1.4.4.2
   Glycine + H+ + Lipoylprotein => S-Aminomethyldihydrolipoylprotein + CO2  (cytoplasm)
   Genes: JCM15908_RS08480 or JCM15908_RS08475

7. glycine cleavage complex, EC 2.1.2.10
   S-Aminomethyldihydrolipoylprotein + 5,6,7,8-Tetrahydrofolate => Dihydrolipolprotein + 5,10-Methylenetetrahydrofolate + Ammonium  (cytoplasm)
   Genes: JCM15908_RS08470 and JCM15908_RS08465

8. glycine-cleavage complex, EC 1.8.1.4
   Dihydrolipolprotein + NAD+ => H+ + Lipoylprotein + NADH  (cytoplasm)
   Genes: JCM15908_RS08485 or (JCM15908_RS08470 and unknown gene) or (JCM15908_RS08480 and JCM15908_RS08475 and JCM15908_RS08470)

9. glycine C-acetyltransferase, EC 2.3.1.29
   Acetyl-CoA + Glycine <=> L-2-amino-3-oxobutanoic acid + CoA  (cytoplasm)
   Genes: JCM15908_RS14225 or JCM15908_RS00820

10. Threonine Aldolase, EC 4.1.2.5
   L-threonine <=> Acetaldehyde + Glycine  (cytoplasm)
   Genes: JCM15908_RS00085

11. L-threonine dehydrogenase, EC 1.1.1.103
   NAD+ + L-threonine => L-2-amino-3-oxobutanoic acid + H+ + NADH  (cytoplasm)
   Genes: JCM15908_RS00815

Genes: JCM15908_RS08245, JCM15908_RS08480, JCM15908_RS08475, JCM15908_RS08470, JCM15908_RS08465, JCM15908_RS08485, JCM15908_RS05830, JCM15908_RS14225, JCM15908_RS00820, JCM15908_RS03130, JCM15908_RS03135, JCM15908_RS08790, JCM15908_RS00085, JCM15908_RS00815

Subsystem: Glycine, serine, alanine, and threonine metabolism